L-leucine biosynthesis in Salipaludibacillus aurantiacus

Class: Amino-acid biosynthesis. Proteins placed by automatic annotation (unreviewed entries).

Sub-pathway: L-leucine from 3-methyl-2-oxobutanoate
Step 1 of 4: 2-isopropylmalate synthase (EC 2.3.3.13). Genes: leuA (SAMN05518684_103316, A0A1H9RT58)
  3-methyl-2-oxobutanoate + acetyl-CoA + H2O = (2S)-2-isopropylmalate + CoA + H(+) [RHEA:21524]
Step 2 of 4: 3-isopropylmalate dehydratase (EC 4.2.1.33). Genes: leuD (SAMN05518684_103319, A0A1H9RT81), leuC (SAMN05518684_103318, A0A1H9RUM7)
  (2R,3S)-3-isopropylmalate = (2S)-2-isopropylmalate [RHEA:32287]
Step 3 of 4: 3-isopropylmalate dehydrogenase (EC 1.1.1.85). Genes: leuB (SAMN05518684_103317, A0A1H9RS83)
  (2R,3S)-3-isopropylmalate + NAD(+) = 4-methyl-2-oxopentanoate + CO2 + NADH [RHEA:32271]
Step 4 of 4: branched-chain-amino-acid transaminase (EC 2.6.1.42). Genes: ilvE (SAMN05518684_103312, A0A1H9RSA2)
  L-isoleucine + 2-oxoglutarate = (S)-3-methyl-2-oxopentanoate + L-glutamate [RHEA:24801]
  L-valine + 2-oxoglutarate = 3-methyl-2-oxobutanoate + L-glutamate [RHEA:24813]
  L-leucine + 2-oxoglutarate = 4-methyl-2-oxopentanoate + L-glutamate [RHEA:18321]
Step 4 of 4: branched-chain-amino-acid transaminase (EC 2.6.1.42). Genes: SAMN05518684_11262 (A0A1H9VTB8)
  L-valine + 2-oxoglutarate = 3-methyl-2-oxobutanoate + L-glutamate [RHEA:24813]
  L-isoleucine + 2-oxoglutarate = (S)-3-methyl-2-oxopentanoate + L-glutamate [RHEA:24801]
  L-leucine + 2-oxoglutarate = 4-methyl-2-oxopentanoate + L-glutamate [RHEA:18321]
